Organism: Faecalibacterium hattorii. Proteins placed by automatic annotation (unreviewed entries).

Sub-pathway: phosphatidylglycerol from CDP-diacylglycerol
Step 1 of 2: CDP-diacylglycerol--glycerol-3-phosphate 1-phosphatidyltransferase (EC 2.7.8.5). Genes: pgsA (C4N23_09285, A0A329UFP9)
  a CDP-1,2-diacyl-sn-glycerol + sn-glycerol 3-phosphate = a 1,2-diacyl-sn-glycero-3-phospho-(1'-sn-glycero-3'-phosphate) + CMP + H(+) [RHEA:12593]

Pathway: phosphatidylglycerol biosynthesis (phospholipid metabolism) in Faecalibacterium hattorii.
